Methionine biosynthesis in Weeksella virosa DSM 16922

Genome GCF_000189415.1 (Bacteroidota); 3 of 10 orthologous groups present.

- MetC, Cystathionine gamma-synthase (COG0626; EC 2.5.1.48): WEEVI_RS05930 (WP_013598251.1, 383 aa)
- MET2, Homoserine O-acetyltransferase (COG2021; EC 2.3.1.31): WEEVI_RS10960 (WP_013598686.1, 259 aa)
- MetK, S-adenosylmethionine synthetase (COG0192; EC 2.5.1.6): WEEVI_RS00070 (WP_013597139.1, 419 aa)
Not found in this genome: ThrA (COG0460), MetA (COG1897), MET17 (COG2873), MetE (COG0620), MetH1 (COG0646), MetH2 (COG1410), MetK2 (COG1812)
